A KEGG organism pathway
Organism: Macrococcus epidermidis (Prokaryotes > Bacteria > Bacilli > Macrococcus)
Genes are placed on KEGG's reference pathway by orthology. The organism may not use every step.
Only part of this genome's gene assignments is listed here.

## Reactions
* di-trans,poly-cis-Undecaprenyl diphosphate => di-trans,poly-cis-Undecaprenyl phosphate. di-trans,poly-cis-Undecaprenyl diphosphate + H2O <=> di-trans,poly-cis-Undecaprenyl phosphate + Orthophosphate (R05627, EC 3.6.1.27). Catalysed by undecaprenyl-diphosphatase: KFV12_03580; undecaprenyl-diphosphatase: KFV12_07325.
* UDP-N-acetyl-D-glucosamine + di-trans,poly-cis-Undecaprenyl phosphate => N-Acetyl-alpha-D-glucosaminyl-diphospho-ditrans,octacis-undecaprenol. UDP-N-acetyl-D-glucosamine + di-trans,poly-cis-Undecaprenyl phosphate <=> N-Acetyl-alpha-D-glucosaminyl-diphospho-ditrans,octacis-undecaprenol + UMP (R12859, EC 2.7.8.33). Catalysed by UDP-GlcNAc:undecaprenyl-phosphate/decaprenyl-phosphate GlcNAc-1-phosphate transferase: KFV12_03865.
* UDP-N-acetyl-alpha-D-glucosamine => UDP-2-acetamido-4-dehydro-2,6-dideoxyglucose. UDP-N-acetyl-alpha-D-glucosamine <=> UDP-2-acetamido-4-dehydro-2,6-dideoxyglucose + H2O (R10266, EC 4.2.1.135). Catalysed by UDP-N-acetylglucosamine 4,6-dehydratase: KFV12_04900.
* UDP-D-glucose + 1,2-Diacyl-sn-glycerol => beta-Glc-DAG. UDP-D-glucose + 1,2-Diacyl-sn-glycerol <=> UDP + beta-Glc-DAG (R12898, EC 2.4.1.315). Catalysed by processive 1,2-diacylglycerol beta-glucosyltransferase: KFV12_04690.
* UDP-D-glucose + beta-Glc-DAG => Glc2-DAG. UDP-D-glucose + beta-Glc-DAG <=> UDP + Glc2-DAG (R12899, EC 2.4.1.315). Catalysed by processive 1,2-diacylglycerol beta-glucosyltransferase: KFV12_04690.
* Phosphatidylglycerol + Glc2-DAG => GroP-Glc2DAG. Phosphatidylglycerol + Glc2-DAG <=> 1,2-Diacyl-sn-glycerol + GroP-Glc2DAG (R12900, EC 2.7.8.20). Catalysed by lipoteichoic acid synthase: ltaS (KFV12_03705).
* Phosphatidylglycerol + GroP-Glc2DAG => Polyglycerolphosphate lipoteichoic acid. n Phosphatidylglycerol + GroP-Glc2DAG <=> n 1,2-Diacyl-sn-glycerol + Polyglycerolphosphate lipoteichoic acid (R12901). Catalysed by lipoteichoic acid synthase: ltaS.
* Phosphatidylglycerol + GroP-Gal-Glc-DAG => Polyglycerolphosphate lipoteichoic acid. n Phosphatidylglycerol + GroP-Gal-Glc-DAG <=> n 1,2-Diacyl-sn-glycerol + Polyglycerolphosphate lipoteichoic acid (R12813). Catalysed by lipoteichoic acid synthase: ltaS.

## Other genes on the map
* KFV12_03860: LCP family protein [K01005; EC 2.7.8.-]

This pathway is Teichoic acid biosynthesis - Macrococcus epidermidis.
KEGG pathway mepi00552
Class: Metabolism > Glycan biosynthesis and metabolism

Teichoic acids (TAs) are a class of cell surface glycopolymers found in the cell wall of Gram-positive bacteria. They are anionic polymers consisting of glycerol phosphate (GroP) or ribitol phosphate (RboP) repeat units linked by phosphodiester bonds. There are two types of teichoic acids: wall teichoic acid (WTA), which is attached to peptidoglycan by a disaccharide linkage unit, and lipoteichoic acid (LTA), which is attached to the plasma membrane by the Glc-DAG anchor. The repat units of both WTA and LTA may further be modified by glycosyl residues and/or D-alanine esters, generating structural variations.
